Path2Models BMID000000141731: Fatty acid elongation
Organism: Plasmodium berghei (strain Anka)
4 reactions and 6 genes.
The model assigns no subsystems; reactions are grouped by the KEGG pathway of their KEGG reaction, so a group may be only a fragment of its pathway. Arrows are two-way because the pipeline did not curate directions.

1. acyl-CoA:NADP+ 2-oxidoreductase, EC 1.3.1.37, 1.3.1.38, 1.3.1.8, 1.3.1.93
   H(+) + trans-2,3-didehydroacyl-CoA + NADPH <-> acyl-CoA + NADP(+)  (intracellular)
   Genes: PB001092_02_0
   KEGG R00385, R00387

2. (3S)-3-Hydroxyacyl-CoA hydro-lyase, EC 4.2.1.134, 4.2.1.17, 4.2.1.74
   H2O + trans-2,3-didehydroacyl-CoA <-> (S)-3-hydroxyacyl-CoA  (intracellular)
   Genes: PB001246_00_0
   KEGG R02685

3. butanoyl-CoA:acetyl-CoA C-butanoyltransferase, EC 2.3.1.155, 2.3.1.16, 2.3.1.9
   CoA + 3-oxohexanoyl-CoA <-> acetyl-CoA(4-) + butanoyl-CoA  (intracellular)
   Genes: PB001025_03_0
   KEGG R01177

4. Palmitoyl-CoA hydrolase, EC 3.1.2.2, 3.1.2.22
   H2O + palmitoyl-CoA <-> H(+) + palmitate + CoA  (intracellular)
   Genes: PB000187_03_0 or PB000470_03_0 or PB001116_03_0
   KEGG R01274

Genes: PB001092_02_0, PB001246_00_0, PB001025_03_0, PB000187_03_0, PB000470_03_0, PB001116_03_0